MapMan bin: Enzyme classification > EC_1 oxidoreductases > EC_1.10 oxidoreductase acting on diphenol or related substance as donor
Species: Triticum dicoccoides
Database: MapMan bin assignment (PLAZA 5.0)
Identifier: 50.1.10
Parent bin: Enzyme classification > EC_1 oxidoreductases

Genes assigned to this bin (80):
LOC119266820, LOC119269598, LOC119269599, LOC119271237, LOC119273022, LOC119273023, LOC119273025, LOC119277612, LOC119282094, LOC119285439, LOC119288363, LOC119296383, LOC119298865, LOC119308384, LOC119308507, LOC119312162, LOC119314592, LOC119314933, LOC119326743, LOC119329211, LOC119330786, LOC119331034, LOC119336943, LOC119337311, LOC119339323,
LOC119340083, LOC119341440, LOC119354339, LOC119363506, LOC119365220, TRIDC1AG002760, TRIDC1AG005040, TRIDC1AG015300, TRIDC1BG007060, TRIDC1BG015730, TRIDC2AG026690, TRIDC2AG026720, TRIDC2AG035780, TRIDC2AG037700, TRIDC2AG058650, TRIDC2BG031170, TRIDC2BG040250, TRIDC2BG041670, TRIDC3AG010420, TRIDC3AG023490, TRIDC3AG049060, TRIDC3AG050120, TRIDC3BG014180, TRIDC3BG014200, TRIDC3BG026650,
TRIDC3BG055220, TRIDC3BG056360, TRIDC3BG058510, TRIDC3BG059140, TRIDC4AG042860, TRIDC4AG049650, TRIDC4BG006130, TRIDC5AG025300, TRIDC5AG031310, TRIDC5AG043010, TRIDC5AG043020, TRIDC5BG032850, TRIDC5BG046870, TRIDC5BG046880, TRIDC5BG076710, TRIDC6BG009770, TRIDC6BG009790, TRIDC6BG009800, TRIDC6BG053500, TRIDC6BG053510, TRIDC7AG021760, TRIDC7AG023910, TRIDC7AG042190, TRIDC7AG046800, TRIDC7AG050560,
TRIDC7AG050570, TRIDC7BG011970, TRIDC7BG033340, TRIDC7BG040920, TRIDC7BG074710
